A KEGG organism pathway
Organism: Pukyongiella litopenaei (Prokaryotes > Bacteria > Alphaproteobacteria > Pukyongiella)
Projected from a reference pathway through KEGG orthologs, so not all of it need apply to this organism.

## Reaction sequence 1 (genes listed for only part of it)
Step 1: L-Glutamate => 4-Aminobutanoate. Reaction R00261. No gene is listed for this step.
Step 2: 4-Aminobutanoate <=> Succinate semialdehyde. 4-Aminobutanoate + Pyruvate <=> Succinate semialdehyde + L-Alanine (R10178, EC 2.6.1.96). Catalysed by 4-aminobutyrate---pyruvate transaminase: C6Y53_15655.
Step 3: Succinate semialdehyde => Succinate. Succinate semialdehyde + NAD+ + H2O <=> Succinate + NADH + H+ (R00713, EC 1.2.1.16). Catalysed by succinate-semialdehyde dehydrogenase / glutarate-semialdehyde dehydrogenase: C6Y53_08975, C6Y53_19835. Alternatively: Succinate semialdehyde + NADP+ + H2O <=> Succinate + NADPH + H+ (R00714, EC 1.2.1.16, 1.2.1.79). Catalysed by succinate-semialdehyde dehydrogenase / glutarate-semialdehyde dehydrogenase: C6Y53_08975, C6Y53_19835.

## Further reactions
- L-Glutamate <=> Ammonia + 2-Oxoglutarate. L-Glutamate + NAD+ + H2O <=> 2-Oxoglutarate + Ammonia + NADH + H+ (R00243, EC 1.4.1.3). Catalysed by glutamate dehydrogenase (NAD(P)+): C6Y53_00035.
- L-Glutamate <=> Ammonia + 2-Oxoglutarate. L-Glutamate + NADP+ + H2O <=> 2-Oxoglutarate + Ammonia + NADPH + H+ (R00248, EC 1.4.1.13, 1.4.1.3). Catalysed by glutamate dehydrogenase (NAD(P)+): C6Y53_00035; glutamate synthase (NADPH) large chain: gltB (C6Y53_08350); glutamate synthase (NADPH) small chain: C6Y53_08340.
- L-Glutamine + 2-Oxoglutarate => L-Glutamate. 2 L-Glutamate + NADP+ <=> L-Glutamine + 2-Oxoglutarate + NADPH + H+ (R00114, EC 1.4.1.13). Catalysed by glutamate synthase (NADPH) large chain: gltB; glutamate synthase (NADPH) small chain: C6Y53_08340.
- L-Glutamate => L-Glutamine. ATP + L-Glutamate + Ammonia <=> ADP + Orthophosphate + L-Glutamine (R00253, EC 6.3.1.2). Catalysed by glutamine synthetase: glnA (C6Y53_05905), C6Y53_15310, C6Y53_18340, C6Y53_18350.
- L-Glutamine => Ammonia + L-Glutamate. L-Glutamine + H2O <=> L-Glutamate + Ammonia (R00256, EC 3.5.1.2, 6.3.5.5). Catalysed by carbamoyl-phosphate synthase large subunit: carB (C6Y53_02515); carbamoyl-phosphate synthase small subunit: carA (C6Y53_15765); phosphoribosylformylglycinamidine synthase subunit PurQ / glutaminase: purQ (C6Y53_01860).
- L-Glutamine => Carbamoyl phosphate. 2 ATP + L-Glutamine + HCO3- + H2O <=> 2 ADP + Orthophosphate + L-Glutamate + Carbamoyl phosphate (R00575, EC 6.3.5.5). Catalysed by carbamoyl-phosphate synthase large subunit: carB; carbamoyl-phosphate synthase small subunit: carA.
- L-Glutamine => D-Glucosamine 6-phosphate. L-Glutamine + D-Fructose 6-phosphate <=> L-Glutamate + D-Glucosamine 6-phosphate (R00768, EC 2.6.1.16). Catalysed by glutamine---fructose-6-phosphate transaminase (isomerizing): glmS (C6Y53_05545).
- L-Glutamine => 5-Phosphoribosylamine. 5-Phosphoribosylamine + Diphosphate + L-Glutamate <=> L-Glutamine + 5-Phospho-alpha-D-ribose 1-diphosphate + H2O (R01072, EC 2.4.2.14). Catalysed by amidophosphoribosyltransferase: C6Y53_04725.
- (S)-1-Pyrroline-5-carboxylate <=> L-Glutamate. (S)-1-Pyrroline-5-carboxylate + NAD+ + 2 H2O <=> L-Glutamate + NADH + H+ (R00707, EC 1.2.1.88). Catalysed by RHH-type transcriptional regulator, proline utilization regulon repressor / proline dehydrogenase / delta 1-pyrroline-5-carboxylate dehydrogenase: putA (C6Y53_17235).
- (S)-1-Pyrroline-5-carboxylate <=> L-Glutamate. (S)-1-Pyrroline-5-carboxylate + NADP+ + 2 H2O <=> L-Glutamate + NADPH + H+ (R00708, EC 1.2.1.88). Catalysed by RHH-type transcriptional regulator, proline utilization regulon repressor / proline dehydrogenase / delta 1-pyrroline-5-carboxylate dehydrogenase: putA.
- Pyruvate => L-Alanine. L-Alanine + NAD+ + H2O <=> Pyruvate + Ammonia + NADH + H+ (R00396, EC 1.4.1.1). Catalysed by alanine dehydrogenase: ald (C6Y53_10175).
- L-Alanine => Pyruvate. L-Alanine + Glyoxylate <=> Pyruvate + Glycine (R00369, EC 2.6.1.44). Catalysed by alanine-glyoxylate transaminase / serine-glyoxylate transaminase / serine-pyruvate transaminase: C6Y53_02415.
- L-Aspartate <=> Oxaloacetate. L-Aspartate + 2-Oxoglutarate <=> Oxaloacetate + L-Glutamate (R00355, EC 2.6.1.1). Catalysed by aspartate aminotransferase: C6Y53_01660, C6Y53_06760; aspartate aminotransferase: C6Y53_14895.
- L-Asparagine => L-Aspartate. L-Asparagine + H2O <=> L-Aspartate + Ammonia (R00485, EC 3.5.1.1). Catalysed by L-asparaginase / beta-aspartyl-peptidase: C6Y53_12075.
- L-Aspartate => Fumarate. L-Aspartate <=> Fumarate + Ammonia (R00490, EC 4.3.1.1). Catalysed by aspartate ammonia-lyase: C6Y53_19760.
- L-Aspartate => N6-(1,2-Dicarboxyethyl)-AMP. GTP + IMP + L-Aspartate <=> GDP + Orthophosphate + N6-(1,2-Dicarboxyethyl)-AMP (R01135, EC 6.3.4.4). Catalysed by adenylosuccinate synthase: C6Y53_04135.
- N6-(1,2-Dicarboxyethyl)-AMP => Fumarate. N6-(1,2-Dicarboxyethyl)-AMP <=> Fumarate + AMP (R01083, EC 4.3.2.2). Catalysed by adenylosuccinate lyase: C6Y53_17020.
- L-Aspartate => N-Carbamoyl-L-aspartate. Carbamoyl phosphate + L-Aspartate <=> Orthophosphate + N-Carbamoyl-L-aspartate (R01397, EC 2.1.3.2). Catalysed by aspartate carbamoyltransferase catalytic subunit: C6Y53_12155.
- L-Aspartate => N-(L-Arginino)succinate. ATP + L-Citrulline + L-Aspartate <=> AMP + Diphosphate + N-(L-Arginino)succinate (R01954, EC 6.3.4.5). Catalysed by argininosuccinate synthase: C6Y53_09185.
- N-(L-Arginino)succinate => Fumarate. N-(L-Arginino)succinate <=> Fumarate + L-Arginine (R01086, EC 4.3.2.1). Catalysed by argininosuccinate lyase: argH (C6Y53_08040).

This pathway is Alanine, aspartate and glutamate metabolism - Pukyongiella litopenaei.
KEGG pathway thas00250
Class: Metabolism > Amino acid metabolism
